# Amino acid metabolism > biosynthesis > shikimate family > phenylalanine and tyrosine > arogenate dehydratase (ADT)

Organism: Zostera marina
Source: MapMan bin assignment (PLAZA 5.0)

Genes assigned to this bin (6):
Zosma02g07180 Zosma03g16540 Zosma01g18690 Zosma03g03250 Zosma02g25150 Zosma01g31360

Identifier: 4.1.5.2.4
Parent bin: Amino acid metabolism > biosynthesis > shikimate family > phenylalanine and tyrosine
